Pathway: Ribosome biogenesis in eukaryotes - Hordeum vulgare subsp. vulgare (domesticated barley) (part 5 of 5)
KEGG pathway hvg03008
Organism: Hordeum vulgare subsp. vulgare (domesticated barley) (Eukaryotes > Plants > Monocots > Grass family)
Genes are placed on KEGG's reference pathway by orthology. The organism may not use every step.

[Genes]
  123422022: large subunit 28S/25S ribosomal RNA [K01982]
  123422041: large subunit 28S/25S ribosomal RNA [K01982]
  123422043: large subunit 28S/25S ribosomal RNA [K01982]
  123422044: large subunit 28S/25S ribosomal RNA [K01982]
  123422045: large subunit 28S/25S ribosomal RNA [K01982]
  123422046: large subunit 28S/25S ribosomal RNA [K01982]
  123422047: large subunit 28S/25S ribosomal RNA [K01982]
  123422048: large subunit 28S/25S ribosomal RNA [K01982]
  123422066: large subunit 28S/25S ribosomal RNA [K01982]
  123422067: large subunit 28S/25S ribosomal RNA [K01982]
  123422068: large subunit 28S/25S ribosomal RNA [K01982]
  123422069: large subunit 28S/25S ribosomal RNA [K01982]
  123422070: large subunit 28S/25S ribosomal RNA [K01982]
  123422071: large subunit 28S/25S ribosomal RNA [K01982]
  123422072: large subunit 28S/25S ribosomal RNA [K01982]
  123422090: large subunit 28S/25S ribosomal RNA [K01982]
  123422091: large subunit 28S/25S ribosomal RNA [K01982]
  123422092: large subunit 28S/25S ribosomal RNA [K01982]
  123422093: large subunit 28S/25S ribosomal RNA [K01982]
  123422094: large subunit 28S/25S ribosomal RNA [K01982]
  123422095: large subunit 28S/25S ribosomal RNA [K01982]
  123422096: large subunit 28S/25S ribosomal RNA [K01982]
  123422137: large subunit 28S/25S ribosomal RNA [K01982]
  123422138: large subunit 28S/25S ribosomal RNA [K01982]
  123422139: large subunit 28S/25S ribosomal RNA [K01982]
  123422140: large subunit 28S/25S ribosomal RNA [K01982]
  123422141: large subunit 28S/25S ribosomal RNA [K01982]
  123422142: large subunit 28S/25S ribosomal RNA [K01982]
  123422143: large subunit 28S/25S ribosomal RNA [K01982]
  123422161: large subunit 28S/25S ribosomal RNA [K01982]
  123422162: large subunit 28S/25S ribosomal RNA [K01982]
  123422163: large subunit 28S/25S ribosomal RNA [K01982]
  123422164: large subunit 28S/25S ribosomal RNA [K01982]
  123422166: large subunit 28S/25S ribosomal RNA [K01982]
  123422167: large subunit 28S/25S ribosomal RNA [K01982]
  123422168: large subunit 28S/25S ribosomal RNA [K01982]
  123422169: large subunit 28S/25S ribosomal RNA [K01982]
  123422184: large subunit 28S/25S ribosomal RNA [K01982]
  123422186: large subunit 28S/25S ribosomal RNA [K01982]
  123422187: large subunit 28S/25S ribosomal RNA [K01982]
  123422188: large subunit 28S/25S ribosomal RNA [K01982]
  123422189: large subunit 28S/25S ribosomal RNA [K01982]
  123422190: large subunit 28S/25S ribosomal RNA [K01982]
  123422191: large subunit 28S/25S ribosomal RNA [K01982]
  123422192: large subunit 28S/25S ribosomal RNA [K01982]
  123422205: large subunit 28S/25S ribosomal RNA [K01982]
  123422207: large subunit 28S/25S ribosomal RNA [K01982]
  123422208: large subunit 28S/25S ribosomal RNA [K01982]
  123422209: large subunit 28S/25S ribosomal RNA [K01982]
  123422210: large subunit 28S/25S ribosomal RNA [K01982]
  123422211: large subunit 28S/25S ribosomal RNA [K01982]
  123422213: large subunit 28S/25S ribosomal RNA [K01982]
  123422227: large subunit 28S/25S ribosomal RNA [K01982]
  123422229: large subunit 28S/25S ribosomal RNA [K01982]
  123422230: large subunit 28S/25S ribosomal RNA [K01982]
  123422231: large subunit 28S/25S ribosomal RNA [K01982]
  123422232: large subunit 28S/25S ribosomal RNA [K01982]
  123422233: large subunit 28S/25S ribosomal RNA [K01982]
  123422234: large subunit 28S/25S ribosomal RNA [K01982]
  123422251: large subunit 28S/25S ribosomal RNA [K01982]
  123422252: large subunit 28S/25S ribosomal RNA [K01982]
  123422253: large subunit 28S/25S ribosomal RNA [K01982]
  123422254: large subunit 28S/25S ribosomal RNA [K01982]
  123422255: large subunit 28S/25S ribosomal RNA [K01982]
  123422256: large subunit 28S/25S ribosomal RNA [K01982]
  123422257: large subunit 28S/25S ribosomal RNA [K01982]
  123422298: large subunit 28S/25S ribosomal RNA [K01982]
  123422299: large subunit 28S/25S ribosomal RNA [K01982]
  123422300: large subunit 28S/25S ribosomal RNA [K01982]
  123422302: large subunit 28S/25S ribosomal RNA [K01982]
  123422303: large subunit 28S/25S ribosomal RNA [K01982]
  123422304: large subunit 28S/25S ribosomal RNA [K01982]
  123422320: large subunit 28S/25S ribosomal RNA [K01982]
  123422321: large subunit 28S/25S ribosomal RNA [K01982]
  123422322: large subunit 28S/25S ribosomal RNA [K01982]
  123422323: large subunit 28S/25S ribosomal RNA [K01982]
  123422324: large subunit 28S/25S ribosomal RNA [K01982]
  123422325: large subunit 28S/25S ribosomal RNA [K01982]
  123422326: large subunit 28S/25S ribosomal RNA [K01982]
  123422342: large subunit 28S/25S ribosomal RNA [K01982]
  123422343: large subunit 28S/25S ribosomal RNA [K01982]
  123422344: large subunit 28S/25S ribosomal RNA [K01982]
  123422345: large subunit 28S/25S ribosomal RNA [K01982]
  123422346: large subunit 28S/25S ribosomal RNA [K01982]
  123422347: large subunit 28S/25S ribosomal RNA [K01982]
  123422348: large subunit 28S/25S ribosomal RNA [K01982]
  123422362: large subunit 28S/25S ribosomal RNA [K01982]
  123422364: large subunit 28S/25S ribosomal RNA [K01982]
  123422365: large subunit 28S/25S ribosomal RNA [K01982]
  123422366: large subunit 28S/25S ribosomal RNA [K01982]
  123422367: large subunit 28S/25S ribosomal RNA [K01982]
  123422368: large subunit 28S/25S ribosomal RNA [K01982]
  123422369: large subunit 28S/25S ribosomal RNA [K01982]
  123422383: large subunit 28S/25S ribosomal RNA [K01982]
  123422385: large subunit 28S/25S ribosomal RNA [K01982]
  123422386: large subunit 28S/25S ribosomal RNA [K01982]
  123422387: large subunit 28S/25S ribosomal RNA [K01982]
  123422388: large subunit 28S/25S ribosomal RNA [K01982]
  123422389: large subunit 28S/25S ribosomal RNA [K01982]
  123422390: large subunit 28S/25S ribosomal RNA [K01982]
  123422410: large subunit 28S/25S ribosomal RNA [K01982]
  123422411: large subunit 28S/25S ribosomal RNA [K01982]
  123422412: large subunit 28S/25S ribosomal RNA [K01982]
  123422413: large subunit 28S/25S ribosomal RNA [K01982]
  123422414: large subunit 28S/25S ribosomal RNA [K01982]
  123422415: large subunit 28S/25S ribosomal RNA [K01982]
  123422417: large subunit 28S/25S ribosomal RNA [K01982]
  123422434: large subunit 28S/25S ribosomal RNA [K01982]
  123422435: large subunit 28S/25S ribosomal RNA [K01982]
  123422436: large subunit 28S/25S ribosomal RNA [K01982]
  123422437: large subunit 28S/25S ribosomal RNA [K01982]
  123422438: large subunit 28S/25S ribosomal RNA [K01982]
  123422440: large subunit 28S/25S ribosomal RNA [K01982]
  123422441: large subunit 28S/25S ribosomal RNA [K01982]
  123422456: large subunit 28S/25S ribosomal RNA [K01982]
  123422458: large subunit 28S/25S ribosomal RNA [K01982]
  123422459: large subunit 28S/25S ribosomal RNA [K01982]
  123422460: large subunit 28S/25S ribosomal RNA [K01982]
  123422462: large subunit 28S/25S ribosomal RNA [K01982]
  123422463: large subunit 28S/25S ribosomal RNA [K01982]
  123422464: large subunit 28S/25S ribosomal RNA [K01982]
  123422509: large subunit 28S/25S ribosomal RNA [K01982]
  123422510: large subunit 28S/25S ribosomal RNA [K01982]
  123422512: large subunit 28S/25S ribosomal RNA [K01982]
  123422513: large subunit 28S/25S ribosomal RNA [K01982]
  123422514: large subunit 28S/25S ribosomal RNA [K01982]
  123422515: large subunit 28S/25S ribosomal RNA [K01982]
  123422547: large subunit 28S/25S ribosomal RNA [K01982]
  123422549: large subunit 28S/25S ribosomal RNA [K01982]
  123422550: large subunit 28S/25S ribosomal RNA [K01982]
  123422552: large subunit 28S/25S ribosomal RNA [K01982]
  123422553: large subunit 28S/25S ribosomal RNA [K01982]
  123422554: large subunit 28S/25S ribosomal RNA [K01982]
  123422570: large subunit 28S/25S ribosomal RNA [K01982]
  123422572: large subunit 28S/25S ribosomal RNA [K01982]
  123422574: large subunit 28S/25S ribosomal RNA [K01982]
  123422575: large subunit 28S/25S ribosomal RNA [K01982]
  123422576: large subunit 28S/25S ribosomal RNA [K01982]
  123422577: large subunit 28S/25S ribosomal RNA [K01982]
  123422592: large subunit 28S/25S ribosomal RNA [K01982]
  123422593: large subunit 28S/25S ribosomal RNA [K01982]
  123422595: large subunit 28S/25S ribosomal RNA [K01982]
  123422597: large subunit 28S/25S ribosomal RNA [K01982]
  123422598: large subunit 28S/25S ribosomal RNA [K01982]
  123422599: large subunit 28S/25S ribosomal RNA [K01982]
  123422633: large subunit 28S/25S ribosomal RNA [K01982]
  123422634: large subunit 28S/25S ribosomal RNA [K01982]
  123422637: large subunit 28S/25S ribosomal RNA [K01982]
  123422638: large subunit 28S/25S ribosomal RNA [K01982]
  123422639: large subunit 28S/25S ribosomal RNA [K01982]
  123422640: large subunit 28S/25S ribosomal RNA [K01982]
  123422641: large subunit 28S/25S ribosomal RNA [K01982]
  123422656: large subunit 28S/25S ribosomal RNA [K01982]
  123422659: large subunit 28S/25S ribosomal RNA [K01982]
  123422660: large subunit 28S/25S ribosomal RNA [K01982]
  123422661: large subunit 28S/25S ribosomal RNA [K01982]
  123422662: large subunit 28S/25S ribosomal RNA [K01982]
  123422663: large subunit 28S/25S ribosomal RNA [K01982]
  123422677: large subunit 28S/25S ribosomal RNA [K01982]
  123422678: large subunit 28S/25S ribosomal RNA [K01982]
  123422681: large subunit 28S/25S ribosomal RNA [K01982]
  123422682: large subunit 28S/25S ribosomal RNA [K01982]
  123422683: large subunit 28S/25S ribosomal RNA [K01982]
  123422684: large subunit 28S/25S ribosomal RNA [K01982]
  123422739: large subunit 28S/25S ribosomal RNA [K01982]
  123422741: large subunit 28S/25S ribosomal RNA [K01982]
  123422742: large subunit 28S/25S ribosomal RNA [K01982]
  123422743: large subunit 28S/25S ribosomal RNA [K01982]
  123422744: large subunit 28S/25S ribosomal RNA [K01982]
  123422745: large subunit 28S/25S ribosomal RNA [K01982]
  123422758: large subunit 28S/25S ribosomal RNA [K01982]
  123422759: large subunit 28S/25S ribosomal RNA [K01982]
  123422761: large subunit 28S/25S ribosomal RNA [K01982]
  123422763: large subunit 28S/25S ribosomal RNA [K01982]
  123422764: large subunit 28S/25S ribosomal RNA [K01982]
  123422765: large subunit 28S/25S ribosomal RNA [K01982]
  123422778: large subunit 28S/25S ribosomal RNA [K01982]
  123422779: large subunit 28S/25S ribosomal RNA [K01982]
  123422780: large subunit 28S/25S ribosomal RNA [K01982]
  123422783: large subunit 28S/25S ribosomal RNA [K01982]
  123422784: large subunit 28S/25S ribosomal RNA [K01982]
  123422785: large subunit 28S/25S ribosomal RNA [K01982]
  123422823: large subunit 28S/25S ribosomal RNA [K01982]
  123422825: large subunit 28S/25S ribosomal RNA [K01982]
  123422826: large subunit 28S/25S ribosomal RNA [K01982]
  123422827: large subunit 28S/25S ribosomal RNA [K01982]
  123422828: large subunit 28S/25S ribosomal RNA [K01982]
  123422829: large subunit 28S/25S ribosomal RNA [K01982]
  123422873: large subunit 28S/25S ribosomal RNA [K01982]
  123422874: large subunit 28S/25S ribosomal RNA [K01982]
  123422875: large subunit 28S/25S ribosomal RNA [K01982]
  123422877: large subunit 28S/25S ribosomal RNA [K01982]
  123422878: large subunit 28S/25S ribosomal RNA [K01982]
  123422879: large subunit 28S/25S ribosomal RNA [K01982]
  123422894: large subunit 28S/25S ribosomal RNA [K01982]
  123422895: large subunit 28S/25S ribosomal RNA [K01982]
  123422897: large subunit 28S/25S ribosomal RNA [K01982]
  123422898: large subunit 28S/25S ribosomal RNA [K01982]
  123422899: large subunit 28S/25S ribosomal RNA [K01982]
  123422900: large subunit 28S/25S ribosomal RNA [K01982]
  123422916: large subunit 28S/25S ribosomal RNA [K01982]
  123422918: large subunit 28S/25S ribosomal RNA [K01982]
  123422919: large subunit 28S/25S ribosomal RNA [K01982]
  123422920: large subunit 28S/25S ribosomal RNA [K01982]
  123422921: large subunit 28S/25S ribosomal RNA [K01982]
  123422922: large subunit 28S/25S ribosomal RNA [K01982]
  123422936: large subunit 28S/25S ribosomal RNA [K01982]
  123422938: large subunit 28S/25S ribosomal RNA [K01982]
  123422940: large subunit 28S/25S ribosomal RNA [K01982]
  123422941: large subunit 28S/25S ribosomal RNA [K01982]
  123422942: large subunit 28S/25S ribosomal RNA [K01982]
  123422943: large subunit 28S/25S ribosomal RNA [K01982]
  123422956: large subunit 28S/25S ribosomal RNA [K01982]
  123422957: large subunit 28S/25S ribosomal RNA [K01982]
  123422960: large subunit 28S/25S ribosomal RNA [K01982]
  123422961: large subunit 28S/25S ribosomal RNA [K01982]
  123422962: large subunit 28S/25S ribosomal RNA [K01982]
  123422963: large subunit 28S/25S ribosomal RNA [K01982]
  123423002: large subunit 28S/25S ribosomal RNA [K01982]
  123423003: large subunit 28S/25S ribosomal RNA [K01982]
  123423004: large subunit 28S/25S ribosomal RNA [K01982]
  123423006: large subunit 28S/25S ribosomal RNA [K01982]
  123423007: large subunit 28S/25S ribosomal RNA [K01982]
  123423009: large subunit 28S/25S ribosomal RNA [K01982]
  123423066: large subunit 28S/25S ribosomal RNA [K01982]
  123423068: large subunit 28S/25S ribosomal RNA [K01982]
  123423070: large subunit 28S/25S ribosomal RNA [K01982]
  123423071: large subunit 28S/25S ribosomal RNA [K01982]
  123423072: large subunit 28S/25S ribosomal RNA [K01982]
  123423073: large subunit 28S/25S ribosomal RNA [K01982]
  123423086: large subunit 28S/25S ribosomal RNA [K01982]
  123423087: large subunit 28S/25S ribosomal RNA [K01982]
  123423088: large subunit 28S/25S ribosomal RNA [K01982]
  123423091: large subunit 28S/25S ribosomal RNA [K01982]
  123423092: large subunit 28S/25S ribosomal RNA [K01982]
  123423111: large subunit 28S/25S ribosomal RNA [K01982]
  123423113: large subunit 28S/25S ribosomal RNA [K01982]
  123423114: large subunit 28S/25S ribosomal RNA [K01982]
  123423115: large subunit 28S/25S ribosomal RNA [K01982]
  123423116: large subunit 28S/25S ribosomal RNA [K01982]
  123423117: large subunit 28S/25S ribosomal RNA [K01982]
  123423182: large subunit 28S/25S ribosomal RNA [K01982]
  123423183: large subunit 28S/25S ribosomal RNA [K01982]
  123423184: large subunit 28S/25S ribosomal RNA [K01982]
  123423186: large subunit 28S/25S ribosomal RNA [K01982]
  123423188: large subunit 28S/25S ribosomal RNA [K01982]
  123423189: large subunit 28S/25S ribosomal RNA [K01982]
  123423203: large subunit 28S/25S ribosomal RNA [K01982]
  123423204: large subunit 28S/25S ribosomal RNA [K01982]
  123423205: large subunit 28S/25S ribosomal RNA [K01982]
  123423207: large subunit 28S/25S ribosomal RNA [K01982]
  123423208: large subunit 28S/25S ribosomal RNA [K01982]
  123423209: large subunit 28S/25S ribosomal RNA [K01982]
  123423223: large subunit 28S/25S ribosomal RNA [K01982]
  123423224: large subunit 28S/25S ribosomal RNA [K01982]
  123423226: large subunit 28S/25S ribosomal RNA [K01982]
  123423227: large subunit 28S/25S ribosomal RNA [K01982]
  123423228: large subunit 28S/25S ribosomal RNA [K01982]
  123423229: large subunit 28S/25S ribosomal RNA [K01982]
  123423254: large subunit 28S/25S ribosomal RNA [K01982]
  123423255: large subunit 28S/25S ribosomal RNA [K01982]
  123423256: large subunit 28S/25S ribosomal RNA [K01982]
  123423258: large subunit 28S/25S ribosomal RNA [K01982]
  123423259: large subunit 28S/25S ribosomal RNA [K01982]
  123423260: large subunit 28S/25S ribosomal RNA [K01982]
  123423294: large subunit 28S/25S ribosomal RNA [K01982]
  123423295: large subunit 28S/25S ribosomal RNA [K01982]
  123423296: large subunit 28S/25S ribosomal RNA [K01982]
  123423298: large subunit 28S/25S ribosomal RNA [K01982]
  123423299: large subunit 28S/25S ribosomal RNA [K01982]
  123423361: large subunit 28S/25S ribosomal RNA [K01982]
  123423362: large subunit 28S/25S ribosomal RNA [K01982]
  123423364: large subunit 28S/25S ribosomal RNA [K01982]
  123423365: large subunit 28S/25S ribosomal RNA [K01982]
  123423366: large subunit 28S/25S ribosomal RNA [K01982]
  123423367: large subunit 28S/25S ribosomal RNA [K01982]
  123423378: large subunit 28S/25S ribosomal RNA [K01982]
  123423379: large subunit 28S/25S ribosomal RNA [K01982]
  123423380: large subunit 28S/25S ribosomal RNA [K01982]
  123423382: large subunit 28S/25S ribosomal RNA [K01982]
  123423383: large subunit 28S/25S ribosomal RNA [K01982]
  123423459: large subunit 28S/25S ribosomal RNA [K01982]
  123423460: large subunit 28S/25S ribosomal RNA [K01982]
  123423461: large subunit 28S/25S ribosomal RNA [K01982]
  123423463: large subunit 28S/25S ribosomal RNA [K01982]
  123423464: large subunit 28S/25S ribosomal RNA [K01982]
  123423478: large subunit 28S/25S ribosomal RNA [K01982]
  123423480: large subunit 28S/25S ribosomal RNA [K01982]
  123423481: large subunit 28S/25S ribosomal RNA [K01982]
  123423483: large subunit 28S/25S ribosomal RNA [K01982]
  123423484: large subunit 28S/25S ribosomal RNA [K01982]
  123423485: large subunit 28S/25S ribosomal RNA [K01982]
  123423498: large subunit 28S/25S ribosomal RNA [K01982]
  123423499: large subunit 28S/25S ribosomal RNA [K01982]
  123423500: large subunit 28S/25S ribosomal RNA [K01982]
  123423504: large subunit 28S/25S ribosomal RNA [K01982]
  123423505: large subunit 28S/25S ribosomal RNA [K01982]
  123423506: large subunit 28S/25S ribosomal RNA [K01982]
  123423519: large subunit 28S/25S ribosomal RNA [K01982]
  123423520: large subunit 28S/25S ribosomal RNA [K01982]
  123423521: large subunit 28S/25S ribosomal RNA [K01982]
  123423523: large subunit 28S/25S ribosomal RNA [K01982]
  123423525: large subunit 28S/25S ribosomal RNA [K01982]
  123423526: large subunit 28S/25S ribosomal RNA [K01982]
  123423539: large subunit 28S/25S ribosomal RNA [K01982]
  123423540: large subunit 28S/25S ribosomal RNA [K01982]
  123423541: large subunit 28S/25S ribosomal RNA [K01982]
  123423543: large subunit 28S/25S ribosomal RNA [K01982]
  123423544: large subunit 28S/25S ribosomal RNA [K01982]
  123423558: large subunit 28S/25S ribosomal RNA [K01982]
  123423559: large subunit 28S/25S ribosomal RNA [K01982]
  123423560: large subunit 28S/25S ribosomal RNA [K01982]
  123423562: large subunit 28S/25S ribosomal RNA [K01982]
  123423563: large subunit 28S/25S ribosomal RNA [K01982]
  123423564: large subunit 28S/25S ribosomal RNA [K01982]
  123423575: large subunit 28S/25S ribosomal RNA [K01982]
  123423576: large subunit 28S/25S ribosomal RNA [K01982]
  123423577: large subunit 28S/25S ribosomal RNA [K01982]
  123423578: large subunit 28S/25S ribosomal RNA [K01982]
  123423581: large subunit 28S/25S ribosomal RNA [K01982]
  123423609: large subunit 28S/25S ribosomal RNA [K01982]
  123423610: large subunit 28S/25S ribosomal RNA [K01982]
  123423611: large subunit 28S/25S ribosomal RNA [K01982]
  123423612: large subunit 28S/25S ribosomal RNA [K01982]
  123423613: large subunit 28S/25S ribosomal RNA [K01982]
  123423625: large subunit 28S/25S ribosomal RNA [K01982]
  123423626: large subunit 28S/25S ribosomal RNA [K01982]
  123423627: large subunit 28S/25S ribosomal RNA [K01982]
  123423628: large subunit 28S/25S ribosomal RNA [K01982]
  123423631: large subunit 28S/25S ribosomal RNA [K01982]
  123423632: large subunit 28S/25S ribosomal RNA [K01982]
  123423669: large subunit 28S/25S ribosomal RNA [K01982]
  123423671: large subunit 28S/25S ribosomal RNA [K01982]
  123423672: large subunit 28S/25S ribosomal RNA [K01982]
  123423674: large subunit 28S/25S ribosomal RNA [K01982]
  123423675: large subunit 28S/25S ribosomal RNA [K01982]
  123423676: large subunit 28S/25S ribosomal RNA [K01982]
  123423704: large subunit 28S/25S ribosomal RNA [K01982]
  123423705: large subunit 28S/25S ribosomal RNA [K01982]
  123423706: large subunit 28S/25S ribosomal RNA [K01982]
  123423707: large subunit 28S/25S ribosomal RNA [K01982]
  123423708: large subunit 28S/25S ribosomal RNA [K01982]
  123423722: large subunit 28S/25S ribosomal RNA [K01982]
  123423723: large subunit 28S/25S ribosomal RNA [K01982]
  123423724: large subunit 28S/25S ribosomal RNA [K01982]
  123423725: large subunit 28S/25S ribosomal RNA [K01982]
  123423726: large subunit 28S/25S ribosomal RNA [K01982]
  123423738: large subunit 28S/25S ribosomal RNA [K01982]
  123423739: large subunit 28S/25S ribosomal RNA [K01982]
  123423740: large subunit 28S/25S ribosomal RNA [K01982]
  123423741: large subunit 28S/25S ribosomal RNA [K01982]
  123423743: large subunit 28S/25S ribosomal RNA [K01982]
  123423757: large subunit 28S/25S ribosomal RNA [K01982]
  123423758: large subunit 28S/25S ribosomal RNA [K01982]
  123423759: large subunit 28S/25S ribosomal RNA [K01982]
  123423761: large subunit 28S/25S ribosomal RNA [K01982]
  123423762: large subunit 28S/25S ribosomal RNA [K01982]
  123423776: large subunit 28S/25S ribosomal RNA [K01982]
  123423777: large subunit 28S/25S ribosomal RNA [K01982]
  123423778: large subunit 28S/25S ribosomal RNA [K01982]
  123423780: large subunit 28S/25S ribosomal RNA [K01982]
  123423781: large subunit 28S/25S ribosomal RNA [K01982]
  123423823: large subunit 28S/25S ribosomal RNA [K01982]
  123423824: large subunit 28S/25S ribosomal RNA [K01982]
  123423825: large subunit 28S/25S ribosomal RNA [K01982]
  123423826: large subunit 28S/25S ribosomal RNA [K01982]
  123423827: large subunit 28S/25S ribosomal RNA [K01982]
  123423829: large subunit 28S/25S ribosomal RNA [K01982]
  123423848: large subunit 28S/25S ribosomal RNA [K01982]
  123423849: large subunit 28S/25S ribosomal RNA [K01982]
  123423850: large subunit 28S/25S ribosomal RNA [K01982]
  123423853: large subunit 28S/25S ribosomal RNA [K01982]
  123423854: large subunit 28S/25S ribosomal RNA [K01982]
  123423855: large subunit 28S/25S ribosomal RNA [K01982]
  123423878: large subunit 28S/25S ribosomal RNA [K01982]
  123423879: large subunit 28S/25S ribosomal RNA [K01982]
  123423880: large subunit 28S/25S ribosomal RNA [K01982]
  123423881: large subunit 28S/25S ribosomal RNA [K01982]
  123423883: large subunit 28S/25S ribosomal RNA [K01982]
  123423917: large subunit 28S/25S ribosomal RNA [K01982]
  123423918: large subunit 28S/25S ribosomal RNA [K01982]
  123423919: large subunit 28S/25S ribosomal RNA [K01982]
  123423920: large subunit 28S/25S ribosomal RNA [K01982]
  123423921: large subunit 28S/25S ribosomal RNA [K01982]
  123423935: large subunit 28S/25S ribosomal RNA [K01982]
  123423936: large subunit 28S/25S ribosomal RNA [K01982]
  123423937: large subunit 28S/25S ribosomal RNA [K01982]
  123423939: large subunit 28S/25S ribosomal RNA [K01982]
  123423940: large subunit 28S/25S ribosomal RNA [K01982]
  123423941: large subunit 28S/25S ribosomal RNA [K01982]
  123424120: large subunit 28S/25S ribosomal RNA [K01982]
  123424121: large subunit 28S/25S ribosomal RNA [K01982]
  123424122: large subunit 28S/25S ribosomal RNA [K01982]
  123424123: large subunit 28S/25S ribosomal RNA [K01982]
  123424124: large subunit 28S/25S ribosomal RNA [K01982]
  123424125: large subunit 28S/25S ribosomal RNA [K01982]
  123424126: large subunit 28S/25S ribosomal RNA [K01982]
  123424128: large subunit 28S/25S ribosomal RNA [K01982]
  123424129: large subunit 28S/25S ribosomal RNA [K01982]
  123424130: large subunit 28S/25S ribosomal RNA [K01982]
  123424131: large subunit 28S/25S ribosomal RNA [K01982]
  123424132: large subunit 28S/25S ribosomal RNA [K01982]
  123424133: large subunit 28S/25S ribosomal RNA [K01982]
  123424134: large subunit 28S/25S ribosomal RNA [K01982]
  123424135: large subunit 28S/25S ribosomal RNA [K01982]
  123424136: large subunit 28S/25S ribosomal RNA [K01982]
  123424137: large subunit 28S/25S ribosomal RNA [K01982]
  123424139: large subunit 28S/25S ribosomal RNA [K01982]
  123424140: large subunit 28S/25S ribosomal RNA [K01982]
  123424141: large subunit 28S/25S ribosomal RNA [K01982]
  123424142: large subunit 28S/25S ribosomal RNA [K01982]
  123424143: large subunit 28S/25S ribosomal RNA [K01982]
  123424144: large subunit 28S/25S ribosomal RNA [K01982]
  123424145: large subunit 28S/25S ribosomal RNA [K01982]
  123424146: large subunit 28S/25S ribosomal RNA [K01982]
  123424147: large subunit 28S/25S ribosomal RNA [K01982]
  123424148: large subunit 28S/25S ribosomal RNA [K01982]
  123424150: large subunit 28S/25S ribosomal RNA [K01982]
  123424151: large subunit 28S/25S ribosomal RNA [K01982]
  123424152: large subunit 28S/25S ribosomal RNA [K01982]
  123424153: large subunit 28S/25S ribosomal RNA [K01982]
  123424154: large subunit 28S/25S ribosomal RNA [K01982]
  123424155: large subunit 28S/25S ribosomal RNA [K01982]
  123424156: large subunit 28S/25S ribosomal RNA [K01982]
  123424157: large subunit 28S/25S ribosomal RNA [K01982]
  123424159: large subunit 28S/25S ribosomal RNA [K01982]
  123424161: large subunit 28S/25S ribosomal RNA [K01982]
  123424162: large subunit 28S/25S ribosomal RNA [K01982]
  123433860: large subunit 28S/25S ribosomal RNA [K01982]
  123433861: large subunit 28S/25S ribosomal RNA [K01982]
  123433862: large subunit 28S/25S ribosomal RNA [K01982]
  123433863: large subunit 28S/25S ribosomal RNA [K01982]
  123451657: large subunit 28S/25S ribosomal RNA [K01982]
  123451658: large subunit 28S/25S ribosomal RNA [K01982]
  123400328: 5.8S ribosomal RNA [K01986]
  123400329: 5.8S ribosomal RNA [K01986]
  123400339: 5.8S ribosomal RNA [K01986]
  123400342: 5.8S ribosomal RNA [K01986]
  123400345: 5.8S ribosomal RNA [K01986]
  123400365: 5.8S ribosomal RNA [K01986]
  123400366: 5.8S ribosomal RNA [K01986]
  123400375: 5.8S ribosomal RNA [K01986]
  123400396: 5.8S ribosomal RNA [K01986]
  123400422: 5.8S ribosomal RNA [K01986]
  123406782: 5.8S ribosomal RNA [K01986]
  123414286: 5.8S ribosomal RNA [K01986]
  123414288: 5.8S ribosomal RNA [K01986]
  123417171: 5.8S ribosomal RNA [K01986]
  123417172: 5.8S ribosomal RNA [K01986]
  123417181: 5.8S ribosomal RNA [K01986]
  123417213: 5.8S ribosomal RNA [K01986]
  123417249: 5.8S ribosomal RNA [K01986]
  123417303: 5.8S ribosomal RNA [K01986]
  123417319: 5.8S ribosomal RNA [K01986]
  123417322: 5.8S ribosomal RNA [K01986]
  123417323: 5.8S ribosomal RNA [K01986]
  123417328: 5.8S ribosomal RNA [K01986]
  123417335: 5.8S ribosomal RNA [K01986]
  123417340: 5.8S ribosomal RNA [K01986]
  123417786: 5.8S ribosomal RNA [K01986]
  123417930: 5.8S ribosomal RNA [K01986]
  123417976: 5.8S ribosomal RNA [K01986]
  123418072: 5.8S ribosomal RNA [K01986]
  123418099: 5.8S ribosomal RNA [K01986]
  123418132: 5.8S ribosomal RNA [K01986]
  123418135: 5.8S ribosomal RNA [K01986]
  123418149: 5.8S ribosomal RNA [K01986]
  123418151: 5.8S ribosomal RNA [K01986]
  123418252: 5.8S ribosomal RNA [K01986]
  123418253: 5.8S ribosomal RNA [K01986]
  123418262: 5.8S ribosomal RNA [K01986]
  123418394: 5.8S ribosomal RNA [K01986]
  123418400: 5.8S ribosomal RNA [K01986]
  123418418: 5.8S ribosomal RNA [K01986]
  123418562: 5.8S ribosomal RNA [K01986]
  123418566: 5.8S ribosomal RNA [K01986]
  123418567: 5.8S ribosomal RNA [K01986]
  123418569: 5.8S ribosomal RNA [K01986]
  123418636: 5.8S ribosomal RNA [K01986]
  123418638: 5.8S ribosomal RNA [K01986]
  123418672: 5.8S ribosomal RNA [K01986]
  123418679: 5.8S ribosomal RNA [K01986]
  123418685: 5.8S ribosomal RNA [K01986]
  123418761: 5.8S ribosomal RNA [K01986]
  123418844: 5.8S ribosomal RNA [K01986]
  123418920: 5.8S ribosomal RNA [K01986]
  123418922: 5.8S ribosomal RNA [K01986]
  123418925: 5.8S ribosomal RNA [K01986]
  123418985: 5.8S ribosomal RNA [K01986]
  123419306: 5.8S ribosomal RNA [K01986]
  123419307: 5.8S ribosomal RNA [K01986]
  123419308: 5.8S ribosomal RNA [K01986]
  123419326: 5.8S ribosomal RNA [K01986]
  123419337: 5.8S ribosomal RNA [K01986]
  123419375: 5.8S ribosomal RNA [K01986]
  123419446: 5.8S ribosomal RNA [K01986]
  123419467: 5.8S ribosomal RNA [K01986]
  123419495: 5.8S ribosomal RNA [K01986]
  123419522: 5.8S ribosomal RNA [K01986]
  123419691: 5.8S ribosomal RNA [K01986]
  123419717: 5.8S ribosomal RNA [K01986]
  123419788: 5.8S ribosomal RNA [K01986]
  123419807: 5.8S ribosomal RNA [K01986]
  123419835: 5.8S ribosomal RNA [K01986]
  123419901: 5.8S ribosomal RNA [K01986]
  123419936: 5.8S ribosomal RNA [K01986]
  123420062: 5.8S ribosomal RNA [K01986]
  123420141: 5.8S ribosomal RNA [K01986]
  123420142: 5.8S ribosomal RNA [K01986]
  123420273: 5.8S ribosomal RNA [K01986]
  123420323: 5.8S ribosomal RNA [K01986]
  123420324: 5.8S ribosomal RNA [K01986]
  123420351: 5.8S ribosomal RNA [K01986]
  123420352: 5.8S ribosomal RNA [K01986]
  123420384: 5.8S ribosomal RNA [K01986]
  123420392: 5.8S ribosomal RNA [K01986]
  123420500: 5.8S ribosomal RNA [K01986]
  123420513: 5.8S ribosomal RNA [K01986]
  123420543: 5.8S ribosomal RNA [K01986]
  123420547: 5.8S ribosomal RNA [K01986]
  123420549: 5.8S ribosomal RNA [K01986]
  123420552: 5.8S ribosomal RNA [K01986]
  123420557: 5.8S ribosomal RNA [K01986]
  123420716: 5.8S ribosomal RNA [K01986]
  123420728: 5.8S ribosomal RNA [K01986]
  123420762: 5.8S ribosomal RNA [K01986]
  123420834: 5.8S ribosomal RNA [K01986]
  123420867: 5.8S ribosomal RNA [K01986]
  123420914: 5.8S ribosomal RNA [K01986]
  123420943: 5.8S ribosomal RNA [K01986]
  123420970: 5.8S ribosomal RNA [K01986]
  123421023: 5.8S ribosomal RNA [K01986]
  123421031: 5.8S ribosomal RNA [K01986]
  123421084: 5.8S ribosomal RNA [K01986]
  123421091: 5.8S ribosomal RNA [K01986]
  123421110: 5.8S ribosomal RNA [K01986]
  123421112: 5.8S ribosomal RNA [K01986]
  123421113: 5.8S ribosomal RNA [K01986]
  123421138: 5.8S ribosomal RNA [K01986]
  123421253: 5.8S ribosomal RNA [K01986]
  123421281: 5.8S ribosomal RNA [K01986]
  123421282: 5.8S ribosomal RNA [K01986]
  123421361: 5.8S ribosomal RNA [K01986]
  123421364: 5.8S ribosomal RNA [K01986]
  123421401: 5.8S ribosomal RNA [K01986]
  123421403: 5.8S ribosomal RNA [K01986]
  123421429: 5.8S ribosomal RNA [K01986]
  123421491: 5.8S ribosomal RNA [K01986]
  123421521: 5.8S ribosomal RNA [K01986]
  123421541: 5.8S ribosomal RNA [K01986]
  123421572: 5.8S ribosomal RNA [K01986]
  123421693: 5.8S ribosomal RNA [K01986]
  123421791: 5.8S ribosomal RNA [K01986]
  123421813: 5.8S ribosomal RNA [K01986]
  123421913: 5.8S ribosomal RNA [K01986]
  123421932: 5.8S ribosomal RNA [K01986]
  123422027: 5.8S ribosomal RNA [K01986]
  123422148: 5.8S ribosomal RNA [K01986]
  123422171: 5.8S ribosomal RNA [K01986]
  123422185: 5.8S ribosomal RNA [K01986]
  123422240: 5.8S ribosomal RNA [K01986]
  123422241: 5.8S ribosomal RNA [K01986]
  123422306: 5.8S ribosomal RNA [K01986]
  123422331: 5.8S ribosomal RNA [K01986]
  123422374: 5.8S ribosomal RNA [K01986]
  123422399: 5.8S ribosomal RNA [K01986]
  123422400: 5.8S ribosomal RNA [K01986]
  123422409: 5.8S ribosomal RNA [K01986]
  123422420: 5.8S ribosomal RNA [K01986]
  123422445: 5.8S ribosomal RNA [K01986]
  123422457: 5.8S ribosomal RNA [K01986]
  123422580: 5.8S ribosomal RNA [K01986]
  123422594: 5.8S ribosomal RNA [K01986]
  123422642: 5.8S ribosomal RNA [K01986]
  123422728: 5.8S ribosomal RNA [K01986]
  123422762: 5.8S ribosomal RNA [K01986]
  123422815: 5.8S ribosomal RNA [K01986]
  123422864: 5.8S ribosomal RNA [K01986]
  123422917: 5.8S ribosomal RNA [K01986]
  123422923: 5.8S ribosomal RNA [K01986]
  123422944: 5.8S ribosomal RNA [K01986]
  123423193: 5.8S ribosomal RNA [K01986]
  123423194: 5.8S ribosomal RNA [K01986]
  123423211: 5.8S ribosomal RNA [K01986]
  123423212: 5.8S ribosomal RNA [K01986]
  123423225: 5.8S ribosomal RNA [K01986]
  123423297: 5.8S ribosomal RNA [K01986]
  123423470: 5.8S ribosomal RNA [K01986]
  123423511: 5.8S ribosomal RNA [K01986]
  123423529: 5.8S ribosomal RNA [K01986]
  123423545: 5.8S ribosomal RNA [K01986]
  123423617: 5.8S ribosomal RNA [K01986]
  123423697: 5.8S ribosomal RNA [K01986]
  123423728: 5.8S ribosomal RNA [K01986]
  123423730: 5.8S ribosomal RNA [K01986]
  123423732: 5.8S ribosomal RNA [K01986]
  123423766: 5.8S ribosomal RNA [K01986]
  123423828: 5.8S ribosomal RNA [K01986]
  123423974: 5.8S ribosomal RNA [K01986]
  123423997: 5.8S ribosomal RNA [K01986]
  123424173: 5.8S ribosomal RNA [K01986]
  123426079: casein kinase II subunit beta [K03115]
  123427395: casein kinase II subunit beta [K03115]
  123439104: casein kinase II subunit beta [K03115]
  123450082: casein kinase II subunit beta [K03115]
  123425080: translation initiation factor 6 [K03264]
  123444863: ribonuclease P protein subunit POP4 [K03538; EC 3.1.26.5]
  123409082: RIO kinase 1 [K07178; EC 2.7.11.1]
  123445094: RIO kinase 2 [K07179; EC 2.7.11.1]
  123394916: RNA 3'-terminal phosphate cyclase-like protein [K11108]
  123403425: H/ACA ribonucleoprotein complex subunit 2 [K11129]
  123401517: RNA-binding protein NOB1 [K11883]
  123444770: 5'-3' exoribonuclease 2 [K12619; EC 3.1.13.-]
  123449187: U4/U6 small nuclear ribonucleoprotein SNU13 [K12845]
  123395221: exportin-1 [K14290]
  123426723: ribonucleases P/MRP protein subunit RPP25 [K14525; EC 3.1.26.5]
  123452079: elongation factor-like GTPase 1 [K14536; EC 3.6.5.-]
  123448675: nuclear GTP-binding protein [K14537]
  123424666: nuclear GTP-binding protein [K14538]
  123451792: U3 small nucleolar RNA-associated protein 22 [K14544]
  123403424: ribosomal RNA-processing protein 7 [K14545]
  123447693: U3 small nucleolar RNA-associated protein 4 [K14548]
  123407750: U3 small nucleolar RNA-associated protein 15 [K14549]
  123452779: NET1-associated nuclear protein 1 (U3 small nucleolar RNA-associated protein 17) [K14552]
  123452712: U3 small nucleolar RNA-associated protein 18 [K14553]
  123409890: U3 small nucleolar RNA-associated protein 21 [K14554]
  123427888: U3 small nucleolar RNA-associated protein 13 [K14555]
  123449829: U3 small nucleolar RNA-associated protein 12 [K14556]
  123453192: U3 small nucleolar RNA-associated protein MPP10 [K14559]
  123428034: U3 small nucleolar ribonucleoprotein protein IMP3 [K14560]
  123407047: U3 small nucleolar ribonucleoprotein protein IMP4 [K14561]
  123448571: probable nucleolar protein 5-2 [K14565]
  123409981: U3 small nucleolar RNA-associated protein 24 [K14566]
  123413484: U3 small nucleolar RNA-associated protein 14 [K14567]
  123448716: ribosome biogenesis protein BMS1 [K14569]
  123413669: ribosome biogenesis ATPase [K14571]
  123430085: midasin [K14572]
  123452788: nucleolar protein 4 [K14573]
  123427633: ribosome maturation protein SDO1 [K14574]
  123401295: adenylate kinase [K18532; EC 2.7.4.3]
